One subsystem of EMBL GEMs Sporolactobacillus laevolacticus DSM 442, a genome-scale metabolic model of Sporolactobacillus laevolacticus DSM 442: 13 reactions and 9 genes.
The model file names no subsystems; reactions are grouped by the subsystem or pathway that their identifiers have in BiGG, VMH, KEGG or MetaCyc, so a group may be only a fragment of its pathway.

1. 3  nucleotidase  3  AMP, EC 3.1.3.6
   H2O + 3'-AMP → Adenosine + Phosphate  (cytosol)
   Genes: WP_031263906.1

2. 3  nucleotidase  3  UMP, EC 3.1.3.6
   H2O + 3'-UMP → Phosphate + Uridine  (cytosol)
   Genes: WP_031263906.1

3. 3  nucleotidase  3  cMP, EC 3.1.3.6
   H2O + 3'-cmp → Cytidine + Phosphate  (cytosol)
   Genes: WP_031263906.1

4. 3  nucleotidase  guanosine 3  phosphate, EC 3.1.3.6
   H2O + 3'-GMP → Guanosine + Phosphate  (cytosol)
   Genes: WP_031263906.1

5. Deoxycytidine kinase, EC 2.7.1.145, 2.7.1.213, 2.7.1.74
   ATP + Deoxycytidine → ADP + DCMP + H+  (cytosol)
   Genes: WP_023511605.1

6. NAD kinase  GTP, EC 2.7.1.23
   GTP + NAD+ → GDP + H+ + NADP+  (cytosol)
   Genes: WP_023509260.1

7. NAD kinase  dATP, EC 2.7.1.23
   DATP + NAD+ → DADP + H+ + NADP+  (cytosol)
   Genes: WP_023509260.1

8. NAD kinase  dGTP, EC 2.7.1.23
   DGTP + NAD+ → DGDP + H+ + NADP+  (cytosol)
   Genes: WP_023509260.1

9. NAD kinase  dCTP, EC 2.7.1.23
   DCTP + NAD+ → DCDP + H+ + NADP+  (cytosol)
   Genes: WP_023509260.1

10. NAD kinase  dTTP, EC 2.7.1.23
   DTTP + NAD+ → DTDP + H+ + NADP+  (cytosol)
   Genes: WP_023509260.1

11. Phosphoribosylformylglycinamidine synthase, EC 6.3.5.3
   ATP + N2-Formyl-N1-(5-phospho-D-ribosyl)glycinamide + L-Glutamine + H2O → ADP + 2-(Formamido)-N1-(5-phospho-D-ribosyl)acetamidine + L-Glutamate + 2 H+ + Phosphate  (cytosol)
   Genes: WP_023511174.1 and WP_023511175.1 and WP_023511176.1

12. Phosphoribosylaminoimidazole synthetase, EC 6.3.3.1
   ATP + 2-(Formamido)-N1-(5-phospho-D-ribosyl)acetamidine → ADP + 5-amino-1-(5-phospho-D-ribosyl)imidazole + H+ + Phosphate  (cytosol)
   Genes: WP_023511172.1

13. Uricase, EC 1.7.3.3
   2 H2O + O2 + Urate → Allantoin + CO2 + Hydrogen peroxide  (cytosol)
   Genes: WP_023510831.1 or WP_023510832.1

Genes: WP_031263906.1, WP_023511605.1, WP_023509260.1, WP_023511172.1, WP_023511174.1, WP_023511175.1, WP_023511176.1, WP_023510831.1, WP_023510832.1

Subsystem: Nucleotides and nucleic acids